Organism: Gallus gallus

Receptors in cell-cell communication lists:
1. IGSF1: listed by ConnectomeDB2025; inferred from the human pair; PMID 19124746

Ligand: CD1D